DNA replication - Granulosicoccus antarcticus
KEGG pathway gai03030
Organism: Granulosicoccus antarcticus (Prokaryotes > Bacteria > other Gammaproteobacteria > Granulosicoccus)
Derived from the reference map by orthology, which does not show that the pathway is active here.
Class: Genetic Information Processing > Replication and repair

A complex network of interacting proteins and enzymes is required for DNA replication. Generally, DNA replication follows a multistep enzymatic pathway. At the DNA replication fork, a DNA helicase (DnaB or MCM complex) precedes the DNA synthetic machinery and unwinds the duplex parental DNA in cooperation with the SSB or RPA. On the leading strand, replication occurs continuously in a 5 to 3 direction, whereas on the lagging strand, DNA replication occurs discontinuously by synthesis and joining of short Okazaki fragments. In prokaryotes, the leading strand replication apparatus consists of a DNA polymerase (pol III core), a sliding clamp (beta), and a clamp loader (gamma delta complex). The DNA primase (DnaG) is needed to form RNA primers. Normally, during replication of the lagging-strand DNA template, an RNA primer is removed either by an RNase H or by the 5 to 3 exonuclease activity of DNA pol I, and the DNA ligase joins the Okazaki fragments. In eukaryotes, three DNA polymerases (alpha, delta, and epsilon) have been identified. DNA primase forms a permanent complex with DNA polymerase alpha. PCNA and RFC function as a clamp and a clamp loader. FEN 1 and RNase H1 remove the RNA from the Okazaki fragments and DNA ligase I joins the DNA.

## Genes
  ligA (IMCC3135_24025): DNA ligase (NAD+) [K01972; EC 6.5.1.2]
  dnaB (IMCC3135_25005): replicative DNA helicase [K02314; EC 5.6.2.3]
  dnaG (IMCC3135_05065): DNA primase [K02316; EC 2.7.7.101]
  polA_1 (IMCC3135_00215): DNA polymerase I [K02335; EC 2.7.7.7]
  dnaE (IMCC3135_23825): DNA polymerase III subunit alpha [K02337; EC 2.7.7.7]
  dnaN (IMCC3135_00010): DNA polymerase III subunit beta [K02338; EC 2.7.7.7]
  holC (IMCC3135_24945): DNA polymerase III subunit chi [K02339; EC 2.7.7.7]
  holA (IMCC3135_04745): DNA polymerase III subunit delta [K02340; EC 2.7.7.7]
  holB (IMCC3135_23985): DNA polymerase III subunit delta' [K02341; EC 2.7.7.7]
  polC_1 (IMCC3135_03735): DNA polymerase III subunit epsilon [K02342; EC 2.7.7.7]
  dnaQ (IMCC3135_11835): DNA polymerase III subunit epsilon [K02342; EC 2.7.7.7]
  polC_2 (IMCC3135_15175): DNA polymerase III subunit epsilon [K02342; EC 2.7.7.7]
  dnaX (IMCC3135_22050): DNA polymerase III subunit gamma/tau [K02343; EC 2.7.7.7]
  rnhA (IMCC3135_11810): ribonuclease HI [K03469; EC 3.1.26.4]
  rnhB (IMCC3135_23830): ribonuclease HII [K03470; EC 3.1.26.4]
